Carbohydrate-active enzymes of one genome, by CAZy family (locus or protein name [GenBank protein]).
Glycoside Hydrolases (GH) in 64 proteins; GlycosylTransferases (GT) in 39 proteins; Polysaccharide Lyases (PL) in 2 proteins; Carbohydrate Esterases (CE) in 5 proteins; Carbohydrate-Binding Modules (CBM) in 10 proteins

GH2 (2): ACQR5Y_17220 (GalA) [XTR04925.1]; ACQR5Y_08060 [XTR06908.1]
GH3 (6): ACQR5Y_04640 [XTR06375.1]; ACQR5Y_16305 [XTR04797.1]; ACQR5Y_12920 [XTR04322.1]; ACQR5Y_08065 [XTR06909.1]; ACQR5Y_07645 (NagZ) [XTR06845.1]; ACQR5Y_06980 [XTR07429.1]
GH5 (4): ACQR5Y_13890 [XTR04460.1]; ACQR5Y_13860 [XTR04457.1]; ACQR5Y_04615 [XTR06372.1]; ACQR5Y_13885 [XTR04459.1]
GH5+CBM63 (1): ACQR5Y_16700 [XTR04848.1]
GH10 (1): ACQR5Y_13435 [XTR04393.1]
GH13 (4): ACQR5Y_15005 [XTR04613.1]; ACQR5Y_19905 [XTR05330.1]; ACQR5Y_15000 (TreS) [XTR04612.1]; ACQR5Y_12680 (TreY) [XTR04283.1]
GH15 (2): ACQR5Y_09115 [XTR07069.1]; ACQR5Y_15790 [XTR04727.1]
GH18 (1): ACQR5Y_08050 [XTR06906.1]
GH19 (2): ACQR5Y_21085 [XTR05514.1]; ACQR5Y_21075 [XTR05512.1]
GH20 (1): ACQR5Y_08055 [XTR06907.1]
GH23 (3): ACQR5Y_05305 [XTR06488.1]; ACQR5Y_09670 [XTR07156.1]; ACQR5Y_00790 [XTR05782.1]
GH23+CBM50 (1): ACQR5Y_19020 [XTR05203.1]
GH28 (1): ACQR5Y_04860 [XTR06412.1]
GH29 (2): ACQR5Y_07785 [XTR06867.1]; ACQR5Y_08045 [XTR06905.1]
GH30 (1): ACQR5Y_18320 [XTR05096.1]
GH33 (1): ACQR5Y_08140 [XTR06923.1]
GH35 (1): ACQR5Y_08115 [XTR06918.1]
GH37 (1): ACQR5Y_16760 (TreA) [XTR04856.1]
GH43 (2): ACQR5Y_05830 [XTR06569.1]; ACQR5Y_13410 [XTR04390.1]
GH43+CBM91 (1): ACQR5Y_12925 [XTR04323.1]
GH73 (1): ACQR5Y_02795 (FlgJ) [XTR06106.1]
GH77 (1): ACQR5Y_12685 (MalQ) [XTR07506.1]
GH84 (1): ACQR5Y_11935 [XTR04188.1]
GH89 (1): ACQR5Y_17225 [XTR04926.1]
GH92 (1): ACQR5Y_08105 [XTR06917.1]
GH94 (1): ACQR5Y_15380 [XTR07546.1]
GH95 (1): ACQR5Y_04725 [XTR06390.1]
GH103 (3): ACQR5Y_17075 (MltB) [XTR04904.1]; ACQR5Y_10835 [XTR07336.1]; ACQR5Y_14685 [XTR04564.1]
GH104 (1): ACQR5Y_01765 [XTR05942.1]
GH113 (1): ACQR5Y_09455 [XTR07463.1]
GH115 (1): ACQR5Y_15385 [XTR04673.1]
GH121 (1): ACQR5Y_05835 [XTR06570.1]
GH125 (1): ACQR5Y_08100 [XTR06916.1]
GH144 (1): ACQR5Y_02045 [XTR05987.1]
GH158 (1): ACQR5Y_17725 [XTR07584.1]
GH186 (1): ACQR5Y_13765 [XTR04442.1]
GHnc (2): ACQR5Y_12760 [XTR04295.1]; ACQR5Y_05185 (fragment) [XTR06468.1]
GT2 (10): ACQR5Y_09470 [XTR07121.1]; ACQR5Y_07915 [XTR06882.1]; ACQR5Y_10480 [XTR07290.1]; ACQR5Y_15760 [XTR04722.1]; ACQR5Y_17265 (PgaC) [XTR04933.1]; ACQR5Y_09480 [XTR07123.1]; ACQR5Y_11550 [XTR04130.1]; ACQR5Y_01485 [XTR05892.1]; ACQR5Y_16835 (MdoH) [XTR04864.1]; ACQR5Y_11035 [XTR04047.1]
GT2+GT2 (1): ACQR5Y_02670 [XTR07379.1]
GT2+GTnc (1): ACQR5Y_08245 [XTR06941.1]
GT4 (5): ACQR5Y_20030 [XTR05349.1]; ACQR5Y_01515 [XTR05898.1]; ACQR5Y_18890 [XTR05189.1]; ACQR5Y_01520 [XTR05899.1]; ACQR5Y_06035 (GumH) [XTR06601.1]
GT5 (1): ACQR5Y_12700 (GlgA) [XTR04286.1]
GT9 (1): ACQR5Y_19065 [XTR05211.1]
GT19 (1): ACQR5Y_07210 (LpxB) [XTR06777.1]
GT20 (1): ACQR5Y_09120 (OtsA) [XTR07070.1]
GT25 (1): ACQR5Y_15165 [XTR04635.1]
GT26 (1): ACQR5Y_06010 [XTR06596.1]
GT28 (1): ACQR5Y_17640 (MurG) [XTR04986.1]
GT30 (1): ACQR5Y_20045 (WaaA) [XTR05352.1]
GT32 (1): ACQR5Y_05740 [XTR06557.1]
GT41 (1): ACQR5Y_18370 [XTR05104.1]
GT51 (3): ACQR5Y_08240 (MrcB) [XTR06940.1]; ACQR5Y_19490 [XTR05279.1]; ACQR5Y_07920 (MtgA) [XTR06883.1]
GT70 (1): ACQR5Y_06020 [XTR06598.1]
GT94 (1): ACQR5Y_06030 [XTR06600.1]
GT119 (2): ACQR5Y_17010 (RodA) [XTR04896.1]; ACQR5Y_17635 (FtsW) [XTR04985.1]
GT121 (2): ACQR5Y_11040 [XTR04048.1]; ACQR5Y_20035 [XTR05350.1]
GTnc (2): ACQR5Y_09535 [XTR07130.1]; ACQR5Y_17395 [XTR04947.1]
PL1 (1): ACQR5Y_09675 [XTR07157.1]
PL9 (1): ACQR5Y_03390 (fragment) [XTR06189.1]
CE4 (1): ACQR5Y_13655 (PuuE) [XTR04426.1]
CE4+GH153 (1): ACQR5Y_17270 (PgaB) [XTR04934.1]
CE9 (1): ACQR5Y_17255 (NagA) [XTR04931.1]
CE11 (1): ACQR5Y_17675 (LpxC) [XTR04993.1]
CE20 (1): ACQR5Y_12935 [XTR04325.1]
CBM48+GH13 (5): ACQR5Y_09290 (GlgX) [XTR07098.1]; ACQR5Y_12690 (TreZ) [XTR04284.1]; ACQR5Y_12670 (GlgX) [XTR04281.1]; ACQR5Y_12695 [XTR04285.1]; ACQR5Y_14995 (GlgB) [XTR04611.1]
CBM50 (2): ACQR5Y_11065 [XTR04053.1]; ACQR5Y_01675 [XTR05926.1]

The entry described above is Xanthomonas oryzae pv. oryzicola BAI6.